Organism: Paramagnetospirillum caucaseum. Proteins placed by automatic annotation (unreviewed entries).

Sub-pathway: L-glutamate 5-semialdehyde from L-glutamate
Step 1 of 2: glutamate 5-kinase (EC 2.7.2.11). Genes: proB (H261_07166, M2ZTH0)
  L-glutamate + ATP = L-glutamyl 5-phosphate + ADP [RHEA:14877]
Step 2 of 2: glutamate-5-semialdehyde dehydrogenase (EC 1.2.1.41). Genes: proA (H261_07161, M2YCF0)
  L-glutamate 5-semialdehyde + phosphate + NADP(+) = L-glutamyl 5-phosphate + NADPH + H(+) [RHEA:19541]

Sub-pathway: L-proline from L-glutamate 5-semialdehyde
Step 1 of 1: pyrroline-5-carboxylate reductase (EC 1.5.1.2). Genes: proC (H261_07418, M2ZT90)
  L-proline + NAD(+) = (S)-1-pyrroline-5-carboxylate + NADH + 2 H(+) [RHEA:14105]
  L-proline + NADP(+) = (S)-1-pyrroline-5-carboxylate + NADPH + 2 H(+) [RHEA:14109]

Not placed at a step:
Other members. Genes: H261_06369 (M3AE73)

Pathway: L-proline biosynthesis (amino-acid biosynthesis) in Paramagnetospirillum caucaseum.
